Organism: Pan paniscus. Proteins placed by automatic annotation (unreviewed entries).

Member: 17beta-estradiol 17-dehydrogenase (EC 1.1.1.62). Genes: ENSPPAG00000042092.1 (A0A2R9CKT5)
  17beta-estradiol + NADP(+) = estrone + NADPH + H(+) [RHEA:24616]
  17beta-estradiol + NAD(+) = estrone + NADH + H(+) [RHEA:24612]

Pathway: estrogen biosynthesis (steroid biosynthesis) in Pan paniscus.
